# Photosynthesis > photophosphorylation > cytochrome b6/f complex > assembly > CCB cytochrome b6 maturation system (system IV) > assembly factor (CCB4)

Organism: Cenchrus purpureus
Source: MapMan bin assignment (PLAZA 5.0)

Genes assigned to this bin (3):
- GWHGAORA021024
- GWHGAORA021039
- GWHGAORA063389

Identifier: 1.1.2.9.1.4
Parent bin: Photosynthesis > photophosphorylation > cytochrome b6/f complex > assembly > CCB cytochrome b6 maturation system (system IV)
